IMP biosynthesis via de novo pathway in Cerasicoccus arenae

Class: Purine metabolism. Proteins placed by automatic annotation (unreviewed entries).

Sub-pathway: IMP from 5-formamido-1-(5-phospho-D-ribosyl)imidazole-4-carboxamide
Step 1 of 1: IMP cyclohydrolase (EC 3.5.4.10); phosphoribosylaminoimidazolecarboxamide formyltransferase (EC 2.1.2.3). Genes: purH (GCM10007047_09470, A0A8J3DAN1)
  IMP + H2O = 5-formamido-1-(5-phospho-D-ribosyl)imidazole-4-carboxamide [RHEA:18445]
  (6R)-10-formyltetrahydrofolate + 5-amino-1-(5-phospho-beta-D-ribosyl)imidazole-4-carboxamide = 5-formamido-1-(5-phospho-D-ribosyl)imidazole-4-carboxamide + (6S)-5,6,7,8-tetrahydrofolate [RHEA:22192]

Sub-pathway: N(1)-(5-phospho-D-ribosyl)glycinamide from 5-phospho-alpha-D-ribose 1-diphosphate
Step 2 of 2: phosphoribosylamine--glycine ligase (EC 6.3.4.13). Genes: purD (GCM10007047_27040, A0A8J3DC57)
  5-phospho-beta-D-ribosylamine + glycine + ATP = N(1)-(5-phospho-beta-D-ribosyl)glycinamide + ADP + phosphate + H(+) [RHEA:17453]

Sub-pathway: N(2)-formyl-N(1)-(5-phospho-D-ribosyl)glycinamide from N(1)-(5-phospho-D-ribosyl)glycinamide (10-formyl THF route)
Step 1 of 1: phosphoribosylglycinamide formyltransferase 1 (EC 2.1.2.2). Genes: purN (GCM10007047_21590, A0A8J3GD70)
  N(1)-(5-phospho-beta-D-ribosyl)glycinamide + (6R)-10-formyltetrahydrofolate = N(2)-formyl-N(1)-(5-phospho-beta-D-ribosyl)glycinamide + (6S)-5,6,7,8-tetrahydrofolate + H(+) [RHEA:15053]

Sub-pathway: 5-amino-1-(5-phospho-D-ribosyl)imidazole from N(2)-formyl-N(1)-(5-phospho-D-ribosyl)glycinamide
Step 1 of 2: phosphoribosylformylglycinamidine synthase (EC 6.3.5.3). Genes: purL (GCM10007047_09850, A0A8J3DG58), purS (GCM10007047_09870, A0A8J3GDJ0)
  N(2)-formyl-N(1)-(5-phospho-beta-D-ribosyl)glycinamide + L-glutamine + ATP + H2O = 2-formamido-N(1)-(5-O-phospho-beta-D-ribosyl)acetamidine + L-glutamate + ADP + phosphate + H(+) [RHEA:17129]
Step 1 of 2: phosphoribosylformylglycinamidine synthase (EC 6.3.5.3); glutaminase (EC 3.5.1.2). Genes: purQ (GCM10007047_09860, A0A8J3GE29)
  N(2)-formyl-N(1)-(5-phospho-beta-D-ribosyl)glycinamide + L-glutamine + ATP + H2O = 2-formamido-N(1)-(5-O-phospho-beta-D-ribosyl)acetamidine + L-glutamate + ADP + phosphate + H(+) [RHEA:17129]
  L-glutamine + H2O = L-glutamate + NH4(+) [RHEA:15889]
Step 2 of 2: phosphoribosylformylglycinamidine cyclo-ligase (EC 6.3.3.1). Genes: purM (GCM10007047_02230, A0A8J3GCP3)
  2-formamido-N(1)-(5-O-phospho-beta-D-ribosyl)acetamidine + ATP = 5-amino-1-(5-phospho-beta-D-ribosyl)imidazole + ADP + phosphate + H(+) [RHEA:23032]

Sub-pathway: 5-amino-1-(5-phospho-D-ribosyl)imidazole-4-carboxylate from 5-amino-1-(5-phospho-D-ribosyl)imidazole (N5-CAIR route)
Step 1 of 2: 5-(carboxyamino)imidazole ribonucleotide synthase (EC 6.3.4.18). Genes: purK (GCM10007047_06860, A0A8J3GDS7)
  5-amino-1-(5-phospho-beta-D-ribosyl)imidazole + hydrogencarbonate + ATP = 5-carboxyamino-1-(5-phospho-D-ribosyl)imidazole + ADP + phosphate + 2 H(+) [RHEA:19317]
Step 2 of 2: 5-(carboxyamino)imidazole ribonucleotide mutase (EC 5.4.99.18). Genes: purE (GCM10007047_06790, A0A8J3D816)
  5-carboxyamino-1-(5-phospho-D-ribosyl)imidazole + H(+) = 5-amino-1-(5-phospho-D-ribosyl)imidazole-4-carboxylate [RHEA:13193]

Sub-pathway: 5-amino-1-(5-phospho-D-ribosyl)imidazole-4-carboxamide from 5-amino-1-(5-phospho-D-ribosyl)imidazole-4-carboxylate
Step 1 of 2: phosphoribosylaminoimidazolesuccinocarboxamide synthase (EC 6.3.2.6). Genes: purC (GCM10007047_34020, A0A8J3GFR6)
  5-amino-1-(5-phospho-D-ribosyl)imidazole-4-carboxylate + L-aspartate + ATP = (2S)-2-[5-amino-1-(5-phospho-beta-D-ribosyl)imidazole-4-carboxamido]succinate + ADP + phosphate + 2 H(+) [RHEA:22628]
Step 2 of 2: adenylosuccinate lyase (EC 4.3.2.2). Genes: GCM10007047_31310 (A0A8J3GG81)
  N(6)-(1,2-dicarboxyethyl)-AMP = fumarate + AMP [RHEA:16853]
  (2S)-2-[5-amino-1-(5-phospho-beta-D-ribosyl)imidazole-4-carboxamido]succinate = 5-amino-1-(5-phospho-beta-D-ribosyl)imidazole-4-carboxamide + fumarate [RHEA:23920]

Sub-pathway: formate from 10-formyl-5,6,7,8-tetrahydrofolate
Step 1 of 1: formyltetrahydrofolate deformylase (EC 3.5.1.10). Genes: purU (GCM10007047_16490, A0A8J3GCS2)
  (6R)-10-formyltetrahydrofolate + H2O = (6S)-5,6,7,8-tetrahydrofolate + formate + H(+) [RHEA:19833]
